Pathway: Pyruvate metabolism - Pandoraea sputorum
KEGG pathway pspu00620
Organism: Pandoraea sputorum (Prokaryotes > Bacteria > Betaproteobacteria > Pandoraea)
Genes are placed on KEGG's reference pathway by orthology. The organism may not use every step.
Only part of this genome's gene assignments is listed here.
Class: Metabolism > Carbohydrate metabolism

## Pyruvate oxidation, pyruvate => acetyl-CoA (module M00307, complete in this genome)
1. Pyruvate + Thiamin diphosphate => 2-(alpha-Hydroxyethyl)thiamine diphosphate. Pyruvate + Thiamin diphosphate <=> 2-(alpha-Hydroxyethyl)thiamine diphosphate + CO2 (R00014, EC 1.2.4.1). Catalysed by pyruvate dehydrogenase E1 component: NA29_00360, NA29_18475.
2. 2-(alpha-Hydroxyethyl)thiamine diphosphate + Enzyme N6-(lipoyl)lysine <=> [Dihydrolipoyllysine-residue acetyltransferase] S-acetyldihydrolipoyllysine + Thiamin diphosphate (R03270, EC 1.2.4.1). Catalysed by pyruvate dehydrogenase E1 component: NA29_00360, NA29_18475.
3. [Dihydrolipoyllysine-residue acetyltransferase] S-acetyldihydrolipoyllysine <=> Acetyl-CoA + Enzyme N6-(dihydrolipoyl)lysine. Acetyl-CoA + Enzyme N6-(dihydrolipoyl)lysine <=> CoA + [Dihydrolipoyllysine-residue acetyltransferase] S-acetyldihydrolipoyllysine (R02569, EC 2.3.1.12). Catalysed by pyruvate dehydrogenase E2 component (dihydrolipoyllysine-residue acetyltransferase): NA29_18470.
* Alternative to steps 1-3: Pyruvate => Acetyl-CoA. Pyruvate + CoA + NAD+ <=> Acetyl-CoA + CO2 + NADH + H+ (R00209, EC 1.2.1.104). Catalysed by pyruvate dehydrogenase E1 component: NA29_00360, NA29_18475; dihydrolipoyl dehydrogenase: NA29_13965, NA29_18460; pyruvate dehydrogenase E2 component (dihydrolipoyllysine-residue acetyltransferase): NA29_18470.
4. Enzyme N6-(dihydrolipoyl)lysine <=> Enzyme N6-(lipoyl)lysine. Enzyme N6-(dihydrolipoyl)lysine + NAD+ <=> Enzyme N6-(lipoyl)lysine + NADH + H+ (R07618, EC 1.8.1.4). Catalysed by dihydrolipoyl dehydrogenase: NA29_13965, NA29_18460.

## CAM (Crassulacean acid metabolism), dark (module M00168, complete in this genome)
1. Phosphoenolpyruvate + CO2 => Oxaloacetate. Orthophosphate + Oxaloacetate <=> H2O + Phosphoenolpyruvate + CO2 (R00345, EC 4.1.1.31). Catalysed by phosphoenolpyruvate carboxylase: NA29_21680.
2. Oxaloacetate <=> (S)-Malate. (S)-Malate + NAD+ <=> Oxaloacetate + NADH + H+ (R00342, EC 1.1.1.37). Catalysed by malate dehydrogenase: NA29_19010.

## Further reactions
* Acetyl-CoA <=> Acetyl phosphate. Acetyl-CoA + Orthophosphate <=> CoA + Acetyl phosphate (R00230, EC 2.3.1.8). Catalysed by phosphate acetyltransferase: NA29_08155.
* Pyruvate <=> Phosphoenolpyruvate. ATP + Pyruvate + H2O <=> AMP + Phosphoenolpyruvate + Orthophosphate (R00199, EC 2.7.9.2). Catalysed by pyruvate, water dikinase: NA29_17320.
* Phosphoenolpyruvate => Pyruvate. ATP + Pyruvate <=> ADP + Phosphoenolpyruvate (R00200, EC 2.7.1.40). Catalysed by pyruvate kinase: NA29_09820.
* Acetate <=> Acetyl adenylate. ATP + Acetate <=> Diphosphate + Acetyl adenylate (R00316, EC 6.2.1.1). Catalysed by acetyl-CoA synthetase: NA29_09215, NA29_13090, NA29_13895, NA29_20785.
* Acetyl adenylate <=> Acetyl-CoA. Acetyl adenylate + CoA <=> AMP + Acetyl-CoA (R00236, EC 6.2.1.1). Catalysed by acetyl-CoA synthetase: NA29_09215, NA29_13090, NA29_13895, NA29_20785.
* Acetyl-CoA => Acetoacetyl-CoA. 2 Acetyl-CoA <=> CoA + Acetoacetyl-CoA (R00238, EC 2.3.1.9). Catalysed by acetyl-CoA C-acetyltransferase: NA29_04855, NA29_06345, NA29_14150, NA29_14175, NA29_14505, NA29_23450.
* Acetyl-CoA => (S)-Malate. (S)-Malate + CoA <=> Acetyl-CoA + H2O + Glyoxylate (R00472, EC 2.3.3.9). Catalysed by malate synthase: NA29_04695, NA29_17545.
* Acetate <=> Acetyl-CoA. Succinyl-CoA + Acetate <=> Acetyl-CoA + Succinate (R10343, EC 2.8.3.18). Catalysed by succinyl-CoA:acetate CoA-transferase: NA29_12265.
* Acetyl-CoA => Malonyl-CoA. ATP + Acetyl-CoA + HCO3- <=> ADP + Orthophosphate + Malonyl-CoA (R00742, EC 6.4.1.2). Catalysed by acetyl-CoA carboxylase, biotin carboxylase subunit: NA29_01145; acetyl-CoA carboxylase carboxyl transferase subunit alpha: NA29_18785; acetyl-CoA carboxylase carboxyl transferase subunit beta: NA29_18915; acetyl-CoA carboxylase biotin carboxyl carrier protein: NA29_01140.
* Acetyl-CoA => alpha-Isopropylmalate. alpha-Isopropylmalate + CoA <=> Acetyl-CoA + 3-Methyl-2-oxobutanoic acid + H2O (R01213, EC 2.3.3.13). Catalysed by 2-isopropylmalate synthase: NA29_07995, NA29_13320.
* (R)-Lactate => Pyruvate. (R)-Lactate + 2 Ferricytochrome c <=> Pyruvate + 2 Ferrocytochrome c + 2 H+ (R00197, EC 1.1.2.4). Catalysed by D-lactate dehydrogenase (cytochrome): NA29_24525.
* Phosphoenolpyruvate => Pyruvate. Nucleoside triphosphate + Pyruvate <=> NDP + Phosphoenolpyruvate (R02320, EC 2.7.1.40). Catalysed by pyruvate kinase: NA29_09820.
* Oxaloacetate <=> Phosphoenolpyruvate. GTP + Oxaloacetate <=> GDP + Phosphoenolpyruvate + CO2 (R00431, EC 4.1.1.32). Catalysed by phosphoenolpyruvate carboxykinase (GTP): NA29_04960.
* Oxaloacetate <=> Phosphoenolpyruvate. ITP + Oxaloacetate <=> IDP + Phosphoenolpyruvate + CO2 (R00726, EC 4.1.1.32). Catalysed by phosphoenolpyruvate carboxykinase (GTP): NA29_04960.
* (S)-Malate <=> Fumarate. (S)-Malate <=> Fumarate + H2O (R01082, EC 4.2.1.2). Catalysed by fumarate hydratase, class I: NA29_09200; fumarate hydratase, class II: NA29_04105.
* (S)-Malate <=> Oxaloacetate. (S)-Malate + FAD <=> Oxaloacetate + FADH2 (R01257, EC 1.1.5.4). Catalysed by malate dehydrogenase (quinone): NA29_16105.
* (S)-Lactate => Pyruvate. (S)-Lactate + 2 Ferricytochrome c <=> Pyruvate + 2 Ferrocytochrome c + 2 H+ (R00196, EC 1.1.2.3). Catalysed by L-lactate dehydrogenase (cytochrome): lldD (NA29_10185).
* (S)-Lactate <=> Pyruvate. (S)-Lactate + NAD+ <=> Pyruvate + NADH + H+ (R00703, EC 1.1.1.27). Catalysed by L-lactate dehydrogenase: NA29_16855.
* Acetaldehyde <=> Acetyl-CoA. Acetaldehyde + CoA + NAD+ <=> Acetyl-CoA + NADH + H+ (R00228, EC 1.2.1.10). Catalysed by acetaldehyde dehydrogenase: NA29_20925.
* Acetaldehyde <=> Acetate. Acetaldehyde + NAD+ + H2O <=> Acetate + NADH + H+ (R00710, EC 1.2.1.3). Catalysed by aldehyde dehydrogenase (NAD+): NA29_10805, NA29_17045, NA29_21645.
* Acetaldehyde <=> Acetate. Acetaldehyde + NADP+ + H2O <=> Acetate + NADPH + H+ (R00711, EC 1.2.1.-). Catalysed by aldehyde dehydrogenase: NA29_01935.
* Ethanol <=> Acetaldehyde. Ethanol + NAD+ <=> Acetaldehyde + NADH + H+ (R00754, EC 1.1.1.1). Catalysed by S-(hydroxymethyl)glutathione dehydrogenase / alcohol dehydrogenase: NA29_00220; alcohol dehydrogenase, propanol-preferring: NA29_16180; alcohol dehydrogenase: NA29_01940.
* (R)-S-Lactoylglutathione => (R)-Lactate. (R)-S-Lactoylglutathione + H2O <=> Glutathione + (R)-Lactate (R01736, EC 3.1.2.6). Catalysed by hydroxyacylglutathione hydrolase: NA29_03455.
* (R)-S-Lactoylglutathione <=> Methylglyoxal. (R)-S-Lactoylglutathione <=> Glutathione + Methylglyoxal (R02530, EC 4.4.1.5). Catalysed by lactoylglutathione lyase: NA29_00875.
* Ethanol => Acetaldehyde. Ethanol + Ubiquinone <=> Acetaldehyde + Ubiquinol (R09479, EC 1.1.5.5). Catalysed by alcohol dehydrogenase (quinone), cytochrome c subunit: NA29_19955.

## Other genes on the map
* NA29_08865: bifunctional glyoxylate/hydroxypyruvate reductase B [K00090; EC 1.1.1.79, 1.1.1.81, 1.1.1.215]
* NA29_25145: D-glycerate dehydrogenase [K00090; EC 1.1.1.79, 1.1.1.81, 1.1.1.215]

## Modules complete in this genome
* CAM (Crassulacean acid metabolism), dark (M00168)
* Pyruvate oxidation, pyruvate => acetyl-CoA (M00307)
